# RNA processing > pre-mRNA splicing > spliceosome-associated non-snRNP factor activities > splicing factor (SLU7)

Organism: Amborella trichopoda
Source: MapMan bin assignment (PLAZA 5.0)

Genes assigned to this bin (2):
- ATR0736G013
- ATR0736G117

Identifier: 16.2.6.9
Parent bin: RNA processing > pre-mRNA splicing > spliceosome-associated non-snRNP factor activities
